A KEGG organism pathway
Organism: Lysinibacillus pakistanensis (Prokaryotes > Bacteria > Bacilli > Lysinibacillus)
The steps and any description are KEGG's general ones. This genome's genes are matched to them by orthology.

Reaction sequence 1
1. Acetyl-CoA + Oxaloacetate <=> Citrate. Citrate + CoA <=> Acetyl-CoA + H2O + Oxaloacetate (R00351, EC 2.3.3.1, 2.3.3.5). Catalysed by citrate synthase: citZ (GDS87_17955).
2. Citrate <=> cis-Aconitate. Citrate <=> cis-Aconitate + H2O (R01325, EC 4.2.1.3). Catalysed by aconitate hydratase: acnA (GDS87_13055).
3. cis-Aconitate <=> Isocitrate. Isocitrate <=> cis-Aconitate + H2O (R01900, EC 4.2.1.3). Catalysed by aconitate hydratase: acnA.
4. Isocitrate => Glyoxylate. Isocitrate <=> Succinate + Glyoxylate (R00479, EC 4.1.3.1). Catalysed by isocitrate/methylisocitrate lyase: aceA (GDS87_00650).
5. Acetyl-CoA + Glyoxylate <=> (S)-Malate. (S)-Malate + CoA <=> Acetyl-CoA + H2O + Glyoxylate (R00472, EC 2.3.3.9). Catalysed by malate synthase: aceB (GDS87_00655).
6. (S)-Malate <=> Oxaloacetate. (S)-Malate + NAD+ <=> Oxaloacetate + NADH + H+ (R00342, EC 1.1.1.37). Catalysed by malate dehydrogenase: mdh (GDS87_08640), mdh (GDS87_09970), mdh (GDS87_17945).

Reaction sequence 2
1. Propanoyl-CoA => (S)-Methylmalonyl-CoA. ATP + Propanoyl-CoA + HCO3- <=> ADP + Orthophosphate + (S)-Methylmalonyl-CoA (R01859, EC 6.4.1.3). Catalysed by propionyl-CoA carboxylase beta subunit: GDS87_15040.
2. (S)-Methylmalonyl-CoA => (R)-Methylmalonyl-CoA. (R)-Methylmalonyl-CoA <=> (S)-Methylmalonyl-CoA (R02765, EC 5.1.99.1). Catalysed by methylmalonyl-CoA/ethylmalonyl-CoA epimerase: mce (GDS87_15045).
3. (R)-Methylmalonyl-CoA <=> Succinyl-CoA (R00833, EC 5.4.99.2). Catalysed by methylmalonyl-CoA mutase: scpA (GDS87_15070), GDS87_15075.

Further reactions
Acetyl-CoA => Acetoacetyl-CoA. 2 Acetyl-CoA <=> CoA + Acetoacetyl-CoA (R00238, EC 2.3.1.9). Catalysed by acetyl-CoA C-acetyltransferase: GDS87_01740, GDS87_02745, GDS87_06170.
(2S)-Ethylmalonyl-CoA <=> (2R)-Ethylmalonyl-CoA (R09979, EC 5.1.99.1). Catalysed by methylmalonyl-CoA/ethylmalonyl-CoA epimerase: mce.
2-Phosphoglycolate => Glycolate. 2-Phosphoglycolate + H2O <=> Glycolate + Orthophosphate (R01334, EC 3.1.3.18). Catalysed by phosphoglycolate phosphatase: GDS87_06115, GDS87_07755, GDS87_09910, GDS87_22455.
Hydrogen peroxide => Oxygen. 2 Hydrogen peroxide <=> Oxygen + 2 H2O (R00009, EC 1.11.1.6). Catalysed by catalase: GDS87_01225, GDS87_03995, GDS87_20415.
Glyoxylate + L-Glutamate => 2-Oxoglutarate + Glycine. Glycine + 2-Oxoglutarate <=> Glyoxylate + L-Glutamate (R00372, EC 2.6.1.-). Catalysed by 2-aminoadipate transaminase: GDS87_14915.
Glyoxylate => Glycine. L-Alanine + Glyoxylate <=> Pyruvate + Glycine (R00369, EC 2.6.1.-). Catalysed by 2-aminoadipate transaminase: GDS87_14915.
Glycine => L-Serine. 5,10-Methylenetetrahydrofolate + Glycine + H2O <=> Tetrahydrofolate + L-Serine (R00945, EC 2.1.2.1). Catalysed by glycine hydroxymethyltransferase: GDS87_02905, GDS87_08510.
Hydroxypyruvate => D-Glycerate. D-Glycerate + NAD+ <=> Hydroxypyruvate + NADH + H+ (R01388, EC 1.1.1.26). Catalysed by glyoxylate reductase: GDS87_02090.
Glycine => Ammonia. Glycine + Tetrahydrofolate + NAD+ <=> 5,10-Methylenetetrahydrofolate + Ammonia + CO2 + NADH + H+ (R01221, EC 1.4.1.27). Catalysed by glycine cleavage system P protein (glycine dehydrogenase) subunit 1: GDS87_15575; glycine cleavage system P protein (glycine dehydrogenase) subunit 2: GDS87_15570; dihydrolipoyl dehydrogenase: lpdA (GDS87_04000), lpdA (GDS87_04450), lpdA (GDS87_15095), lpdA (GDS87_23980); glycine cleavage system T protein (aminomethyltransferase): gcvT (GDS87_15580); glycine cleavage system H protein: gcvH (GDS87_19475).
Oxalate => Formate. Oxalate <=> Formate + CO2 (R00522, EC 4.1.1.2). Catalysed by oxalate decarboxylase: GDS87_12930.
Glycolate <=> Glyoxylate. Glycolate + NAD+ <=> Glyoxylate + NADH + H+ (R00717, EC 1.1.1.26). Catalysed by glyoxylate reductase: GDS87_02090.
L-Glutamate => L-Glutamine. ATP + L-Glutamate + Ammonia <=> ADP + Orthophosphate + L-Glutamine (R00253, EC 6.3.1.2). Catalysed by glutamine synthetase: glnA (GDS87_05925), glnA (GDS87_06345).
D-Glycerate => 2-Phospho-D-glycerate. D-Glycerate + ATP <=> 2-Phospho-D-glycerate + ADP (R08572, EC 2.7.1.165). Catalysed by glycerate 2-kinase: GDS87_20280.
Acetate => Acetyl-CoA. ATP + Acetate + CoA <=> AMP + Diphosphate + Acetyl-CoA (R00235, EC 6.2.1.1). Catalysed by acetyl-CoA synthetase: GDS87_18055, acsA (GDS87_18200), GDS87_23260.
4-Hydroxy-2-oxoglutarate <=> Pyruvate + Glyoxylate (R00470, EC 4.1.3.42). Catalysed by 2-dehydro-3-deoxyphosphogluconate aldolase / (4S)-4-hydroxy-2-oxoglutarate aldolase: eda (GDS87_14280).
meso-Tartaric acid <=> 2-Hydroxy-3-oxosuccinate. meso-Tartaric acid + NAD+ <=> 2-Hydroxy-3-oxosuccinate + NADH + H+ (R02545, EC 1.1.1.93). Catalysed by tartrate dehydrogenase/decarboxylase / D-malate dehydrogenase: GDS87_04685.
(R,R)-Tartaric acid <=> 2-Hydroxy-3-oxosuccinate. (R,R)-Tartaric acid + NAD+ <=> 2-Hydroxy-3-oxosuccinate + NADH + H+ (R06180, EC 1.1.1.93). Catalysed by tartrate dehydrogenase/decarboxylase / D-malate dehydrogenase: GDS87_04685.

This pathway is Glyoxylate and dicarboxylate metabolism - Lysinibacillus pakistanensis.
KEGG pathway lpak00630
Class: Metabolism > Carbohydrate metabolism

Modules complete in this genome
Glyoxylate cycle (M00012)
Glycine cleavage system (M00621)
